PpGpp biosynthesis in Paenibacillus solani

Class: Purine metabolism. Proteins placed by automatic annotation (unreviewed entries).

Sub-pathway: ppGpp from GTP
Step 1 of 2: GTP diphosphokinase (EC 2.7.6.5). Genes: AM231_03210 (A0A0M1P2F7)
  GTP + ATP = guanosine 3'-diphosphate 5'-triphosphate + AMP [RHEA:22088]

Not placed at a step:
Other members. Genes: AM231_11800 (A0A0M1P6U4), AM231_15745 (A0A0M1P8T2)
